AGORA2 Synergistes jonesii 78 1: Pyrimidine catabolism
Organism: Synergistes jonesii 78 1
8 reactions and 5 genes.

1. Deoxycytidine Deaminase (DCYTD), EC 3.5.4.5
   Deoxycytidine + H2O + H+ -> Deoxyuridine + Ammonium  (cytosol)
   Genes: EH55_RS12115
   Rhea 13436; KEGG R02485; MetaNetX MNXR97207

2. Dihydropyrimidinase (5, 6-Dihydrouracil) (DHPM1), EC 3.5.2.2
   5,6-dihydrouracil + H2O -> N-carbamoyl-beta-alaninate + H+  (cytosol)
   Genes: allB
   Rhea 16124; KEGG R02269; MetaNetX MNXR97432

3. Dihydropyrimidinase (Dihydrothymine) (DHPM2), EC 3.5.2.2
   5,6-dihydrothymine + H2O -> 3-Ureidoisobutyrate + H+  (cytosol)
   Genes: allB
   MetaNetX MNXR97433

4. DUTP Diphosphatase (DUTPDP), EC 3.6.1.-, 3.6.1.23, 3.6.1.9
   dUTP + H2O -> dUMP + H+ + Diphosphate  (cytosol)
   Genes: dut
   Rhea 10251; KEGG R02100; MetaNetX MNXR97822

5. 5-Nucleotidase (dUMP) (NTD1), EC 3.1.3.5, 3.1.3.89
   dUMP + H2O -> Deoxyuridine + phosphate  (cytosol)
   Genes: surE
   Rhea 29358; KEGG R02102; MetaNetX MNXR102028

6. Cytidine Deaminase (CYTD), EC 3.5.4.5
   Cytidine + H2O + H+ -> Ammonium + Uridine  (cytosol)
   Genes: EH55_RS12115
   Rhea 16072; KEGG R01878; MetaNetX MNXR97039

7. Pyrimidine-Nucleoside Phosphorylase (Uracil) (PYNP2r), EC 2.4.2.2, 2.4.2.3
   phosphate + Uridine <-> alpha-D-Ribose 1-phosphate + uracil  (cytosol)
   Genes: EH55_RS09640
   Rhea 24391; KEGG R01876; MetaNetX MNXR103377

8. pyrimidine nucleoside phosphorylase cytosine (PYNP1r), EC 2.4.2.2
   cytosine + alpha-D-Ribose 1-phosphate <-> Cytidine + phosphate  (cytosol)
   Genes: EH55_RS09640
   MetaNetX MNXR4547